One subsystem of AGORA2 Yersinia pseudotuberculosis IP 31758, a genome-scale metabolic model of Yersinia pseudotuberculosis IP 31758, version 2.01: 15 reactions and 27 genes.

1. ADP:alpha-D-aldose-1-phosphate adenylyltransferase
   ADP + beta-L-Aldose 1-phosphate ⇌ ADP-aldose + phosphate  (cytosol)
   Genes: WP_002228227.1

2. Amide hydrolase
   Amide + H2O ⇌ R total + Ammonium  (cytosol)
   Genes: (WP_002223919.1 or YPSIP31758_RS01925) or (YPSIP31758_RS05505 or aguB [WP_002209979.1])

3. cyclic 2,3-diphosphoglycerate synthase
   2,3-bisphosphonato-D-glycerate(5-) + ATP + H+ ⇌ ADP + Cyclic 2,3-bisphospho-D-glycerate + phosphate  (cytosol)
   Genes: ispF [WP_002209392.1] or YPSIP31758_RS17835

4. D-Glyceraldehyde 3-phosphate phosphatase
   L-arginine + Glyceraldehyde 3-phosphate ⇌ H+ + L-N2-(2-Carboxyethyl)arginine + phosphate  (cytosol)
   Genes: murA [WP_002210127.1] or YPSIP31758_RS03605

5. Carboxylic Acid Dissociation, EC 4.2.1.1
   CO2 + H2O ⇌ H+ + Bicarbonate  (cytosol)
   Genes: (YPSIP31758_RS18075 or can [WP_002209342.1] or YPSIP31758_RS06080 or WP_002220090.1) or WP_011191693.1

6. Peptidylproline Cis-Trans-Isomerase, EC 5.2.1.8
   Peptidylproline-(Omega=0) ⇌ Peptidylproline-(Omega=180)  (cytosol)
   Genes: ppiD [WP_011191866.1] or WP_012105868.1

7. Aminoacyl-tRNA Aminoacylhydrolase, EC 3.1.1.29
   N-Substituted-Aminoacyl-tRNA + H2O → N-Substituted-Amino-Acid + tRNA  (cytosol)
   Genes: YPSIP31758_RS02430

8. S-Adenosyl-L-Methionine:2- (3-Carboxy-3-Aminopropyl)-L-Histidine Methyltransferase, EC 2.1.1.98
   Peptide-2-[3-Carboxy-3-(Methylammonio)Propyl]-L-Histidine + S-Adenosyl-L-homocysteine + H+ ⇌ Peptide-2-(3-Carboxy-3-Aminopropyl)-L-Histidine + S-Adenosyl-L-methionine  (cytosol)
   Genes: WP_011192962.1

9. alcohol:NAD+ oxidoreductase
   2-Hydroxymethylnaphthalene + NAD+ ⇌ 2-Naphthaldehyde + H+ + NADH  (cytosol)
   Genes: EL213_RS07395 [WP_024063275.1] or EL213_RS01195 [WP_011193221.1] or YPSIP31758_RS11125

10. alcohol:NAD+ oxidoreductase
   1-Hydroxymethylnaphthalene + NAD+ ⇌ 1-Naphthaldehyde + H+ + NADH  (cytosol)
   Genes: YPSIP31758_RS11125 or EL213_RS01195 [WP_011193221.1] or EL213_RS07395 [WP_024063275.1]

11. Orthophosphoric-monoester phosphohydrolase (alkaline optimum)
   H2O + Phosphate monoester ⇌ H+ + alcohol + phosphate  (cytosol)
   Genes: yidA [WP_011193349.1]

12. NAD+:peptide-diphthamide N-(ADP-D-ribosyl)transferase
   NAD+ + Peptide diphthamide ⇌ H+ + Nicotinamide + Peptide N-(ADP-D-ribosyl)diphthamide  (cytosol)
   Genes: YPSIP31758_RS18810 or deoA [WP_011191687.1]

13. primary_alcohol:NAD+ oxidoreductase
   Primary alcohol + NAD+ ⇌ Aldehyde + H+ + NADH  (cytosol)
   Genes: EL213_RS01195 [WP_011193221.1] or YPSIP31758_RS11125 or EL213_RS07395 [WP_024063275.1]

14. Peroxidase (Multiple Substrates), EC 1.11.1.21, 1.11.1.6, 1.11.1.7
   Hydrogen peroxide + methanol → formaldehyde + 2 H2O  (cytosol)
   Genes: (WP_041175780.1 or YPSIP31758_RS15135 or YPSIP31758_RS17635) or YPSIP31758_RS17635

15. Secondary_alcohol:NAD+ oxidoreductase
   Secondary alcohol + NAD+ ⇌ H+ + Ketone + NADH  (cytosol)
   Genes: EL213_RS07395 [WP_024063275.1] or EL213_RS01195 [WP_011193221.1] or YPSIP31758_RS11125

Genes: WP_002228227.1, WP_002223919.1, YPSIP31758_RS01925, YPSIP31758_RS05505, aguB, ispF, YPSIP31758_RS17835, murA, YPSIP31758_RS03605, YPSIP31758_RS18075, can, YPSIP31758_RS06080, WP_002220090.1, WP_011191693.1, ppiD, WP_012105868.1, YPSIP31758_RS02430, WP_011192962.1, EL213_RS07395, EL213_RS01195, YPSIP31758_RS11125, yidA, YPSIP31758_RS18810, deoA, WP_041175780.1, YPSIP31758_RS15135, YPSIP31758_RS17635

Subsystem: Miscellaneous